Pentose phosphate pathway in Tropicibacter naphthalenivorans

Class: Carbohydrate degradation. Proteins placed by automatic annotation (unreviewed entries).

Sub-pathway: D-ribose 5-phosphate from D-ribulose 5-phosphate (non-oxidative stage)
Step 1 of 1: ribose-5-phosphate isomerase (EC 5.3.1.6). Genes: rpiA (TRN7648_00806, A0A0P1G3D3)
  aldehydo-D-ribose 5-phosphate = D-ribulose 5-phosphate [RHEA:14657]

Sub-pathway: D-glyceraldehyde 3-phosphate and beta-D-fructose 6-phosphate from D-ribose 5-phosphate and D-xylulose 5-phosphate (non-oxidative stage)
Step 2 of 3: transaldolase (EC 2.2.1.2). Genes: tal_2 (TRN7648_02634, A0A0N7M085), tal_1 (TRN7648_00408, A0A0P1G188)
  D-sedoheptulose 7-phosphate + D-glyceraldehyde 3-phosphate = D-erythrose 4-phosphate + beta-D-fructose 6-phosphate [RHEA:17053]

Sub-pathway: D-ribulose 5-phosphate from D-glucose 6-phosphate (oxidative stage)
Step 1 of 3: glucose-6-phosphate dehydrogenase (NADP(+)) (EC 1.1.1.49); glucose-6-phosphate dehydrogenase [NAD(P)(+)] (EC 1.1.1.363). Genes: zwf (TRN7648_01151, A0A0P1G5F9)
  D-glucose 6-phosphate + NADP(+) = 6-phospho-D-glucono-1,5-lactone + NADPH + H(+) [RHEA:15841]
Step 2 of 3: 6-phosphogluconolactonase (EC 3.1.1.31). Genes: pgl (TRN7648_01152, A0A0P1G571)
  6-phospho-D-glucono-1,5-lactone + H2O = 6-phospho-D-gluconate + H(+) [RHEA:12556]
